699240.12 (emmamglass/PATHGENN): Purine metabolism
Organism: Candidatus Lachnocurva vaginae
55 reactions and 54 genes.
The model file names no subsystems; reactions are grouped by the subsystem or pathway that their identifiers have in BiGG, VMH, KEGG or MetaCyc, so a group may be only a fragment of its pathway.
Identifiers like dar:Daro_1897 are KEGG genes, often of other species, which seem to stand in for this genome's matching genes.

reaction | equation | compartment | EC | gene rule | PMID
rxn35429_c: Adenylate Cyclase, Nucleus | ATP => cAMP + PPi + H+ | cytosol | 4.6.1.1 | dar:Daro_1897 or rto:RTO_25650 or ter:Tery_3412 or sat:SYN_01428 or star:G3545_23690 or len:LEP3755_10520 or aba:Acid345_2395 or lfs:HFV01_24045 or bof:FQV39_14950 or arp:NIES39_E02730 or cap:CLDAP_05270 | -
rxn35432_c: Adenosine 3',5'-Phosphate 5'-Nucleotidohydrolase, Nucleus | H2O + cAMP => AMP + H+ | cytosol | 3.1.4.17, 3.1.4.53 | cpra:CPter91_4614 | -
rxn35443_c: Guanylate Cyclase, Nucleus | GTP => cGMP + PPi + H+ | cytosol | 4.6.1.1, 4.6.1.2 | dar:Daro_1897 or rto:RTO_25650 or ter:Tery_3412 or sat:SYN_01428 or star:G3545_23690 or len:LEP3755_10520 or aba:Acid345_2395 or lfs:HFV01_24045 or bof:FQV39_14950 or arp:NIES39_E02730 or cap:CLDAP_05270 | -
rxn27685_c: Adenylokinase | ATP + AMP + H+ <=> 2 ADP | cytosol | 2.7.4.3 | rob:CK5_20790 | -
rxn33193_c: Gtp Diphosphokinase | ATP + GTP <=> Guanosine 5'-triphosphate,3'-diphosphate + AMP + 2 H+ | cytosol | 2.7.6.5 | rix:RO1_25900 or csh:Closa_3848 or rix:RO1_21850 | -
rxn33412_c: Guanosine-5'-Triphosphate,3'-Diphosphate Pyrophosphatase | H2O + Guanosine 5'-triphosphate,3'-diphosphate => Phosphate + H+ + Guanosine 3',5'-bis(diphosphate) | cytosol | 3.6.1.11, 3.6.1.40 | tav:G4V39_10830 | -
rxn33062_c: Guanosine-3',5'-bis(diphosphate) 3'-pyrophosphohydrolase | Guanosine 3',5'-bis(diphosphate) + H2O => PPi + GDP | cytosol | 3.1.7.2 | csh:Closa_3848 or rix:RO1_21850 | -
rxn35442_c: GTP:pyruvate 2-O-phosphotransferase | GDP + Phosphoenolpyruvate + H+ <=> Pyruvate + GTP | cytosol | 2.7.1.40 | rix:RO1_02930 | -
rxn35430_c: dATP:pyruvate O2-phosphotransferase | dGDP + Phosphoenolpyruvate + H+ <=> dGTP + Pyruvate | cytosol | 2.7.1.40 | rix:RO1_02930 | -
rxn35439_c: dATP:pyruvate 2-O-phosphotransferase | Phosphoenolpyruvate + H+ + dADP <=> dATP + Pyruvate | cytosol | 2.7.1.40 | rix:RO1_02930 | -
rxn32974_c: 2'-Deoxyguanosine 5'-triphosphate diphosphohydrolase | H2O + dGTP => dGMP + PPi + 2 H+ | cytosol | 3.6.1.-, 3.6.1.19 | lua:D4A81_12710 or ntr:B0W44_04475 | -
rxn32378_c: 2'-Deoxyguanosine 5'-monophosphate phosphohydrolase | H2O + dGMP => Deoxyguanosine + Phosphate | cytosol | 3.1.3.5 | gpa:GPA_27650 or bpb:bpr_I2014 | -
rxn01352_c: dGTP triphosphohydrolase | H2O + dGTP <=> Deoxyguanosine + H+ + Triphosphate | cytosol | 3.1.5.1 | rho:RHOM_04925 | -
rxn32939_c: Dgmp Phosphotransferase | ATP + H+ + dGMP <=> ADP + dGDP | cytosol | 2.7.4.12, 2.7.4.8 | btg:BTB_502p06140 or rho:RHOM_16715 or pxv:FXF36_12545 | -
rxn30429_c: 2'-Deoxyguanosine 5'-diphosphate:oxidized-thioredoxin | GDP + trdrd <=> H2O + dGDP + trdox | cytosol | 1.17.4.1 | jpo:G7058_09485 or acg:AWM71_02290 or acg:AWM71_02300 or amt:Amet_4520 | -
rxn30428_c: 2'-Deoxyadenosine 5'-diphosphate:oxidized-thioredoxin | ADP + trdrd <=> H2O + dADP + trdox | cytosol | 1.17.4.1 | jpo:G7058_09485 or acg:AWM71_02290 or acg:AWM71_02300 or amt:Amet_4520 | -
rxn32473_c: Atp:Damp Phosphotransferase | dAMP + ATP + H+ <=> dADP + ADP | cytosol | 2.7.4.11, 2.7.4.3 | rob:CK5_20790 | -
rxn02518_c: 2'-Deoxyinosine-5'-triphosphate pyrophosphohydrolase | dITP + H2O => dIMP + PPi + 2 H+ | cytosol | 3.6.1.-, 3.6.1.19 | lua:D4A81_12710 or ntr:B0W44_04475 | -
rxn01962_c: XTP pyrophosphohydrolase | XTP + H2O => XMP + PPi + 2 H+ | cytosol | 3.6.1.-, 3.6.1.19, 3.6.1.66 | lua:D4A81_12710 or ntr:B0W44_04475 | -
rxn33762_c: Xanthosine 5'-Phosphate Phosphohydrolase | H2O + XMP => Xanthosine + Phosphate | cytosol | 3.1.3.5 | gpa:GPA_27650 | -
rxn27919_c: Gmp Synthetase | ATP + NH3 + XMP => PPi + AMP + 3 H+ + GMP | cytosol | 6.3.4.1, 6.3.5.2 | eel:EUBELI_01806 | -
rxn30908_c: 5'-AMP nucleotidase | H2O + GMP <=> Guanosine + Phosphate | cytosol | 3.1.3.5 | gpa:GPA_27650 | -
rxn32176_c: Guanylate Kinase | ATP + H+ + GMP <=> ADP + GDP | cytosol | 2.7.4.8 | btg:BTB_502p06140 or rho:RHOM_16715 or pxv:FXF36_12545 | -
rxn38134_c: GMP synthase | H2O + ATP + L-Glutamine + XMP => PPi + AMP + L-Glutamate + 3 H+ + GMP | cytosol | 6.3.5.2 | eel:EUBELI_01806 | -
rxn27944_c: IMP dehydrogenase | H2O + NAD + IMP <=> NADH + H+ + XMP | cytosol | 1.1.1.205 | bfi:CIY_10250 or nia:A8C56_17420 | -
rxn33568_c: GTP diphosphohydrolase (diphosphate-forming) | H2O + GTP => GMP + PPi + 2 H+ | cytosol | 3.6.1.19, 3.6.1.8 | lua:D4A81_12710 or ntr:B0W44_04475 | -
rxn32148_c: Inosine 5'-triphosphate pyrophosphohydrolase | H2O + ITP => IMP + PPi + 2 H+ | cytosol | 3.6.1.-, 3.6.1.19, 3.6.1.8 | lua:D4A81_12710 or ntr:B0W44_04475 | -
rxn30907_c: 5'-AMP nucleotidase | H2O + IMP <=> Inosine + Phosphate | cytosol | 3.1.3.5, 3.1.3.99 | gpa:GPA_27650 | -
rxn27686_c: ADENYLOSUCCINATE-SYNTHASE-RXN | GTP + L-Aspartate + IMP => Phosphate + GDP + 2 H+ + Adenylosuccinate | cytosol | 6.3.4.4 | rho:RHOM_09290 | -
rxn27708_c: 6-N-(1,2-dicarboxyethyl)AMP AMP-lyase | Adenylosuccinate <=> AMP + Fumarate | cytosol | 4.3.2.2 | rho:RHOM_05205 | -
rxn35698_c: 6-N-(1,2-Dicarboxyethyl)Amp Amp-Lyase | SAICAR <=> Fumarate + AICAR | cytosol | 4.3.2.2 | rho:RHOM_05205 | -
rxn31973_c: 5'-Nucleotidase | H2O + AMP => Adenosine + Phosphate | cytosol | 3.1.3.5 | gpa:GPA_27650 | -
rxn30188_c: Purine Nucleoside Phosphorylase | Phosphate + Adenosine <=> Adenine + Ribose 1-phosphate | cytosol | 2.4.2.1 | euu:ADJ67_02870 | -
rxn38024_c: ADENPRIBOSYLTRAN-RXN | Adenine + PRPP => PPi + AMP + H+ | cytosol | 2.4.2.7, 2.4.2.8 | bfi:CIY_10460 or syf:Synpcc7942_2454 or bfi:CIY_05490 | -
rxn01859_c: Deoxyadenosine:orthophosphate ribosyltransferase | Adenine + deoxyribose-1-phosphate => Phosphate + Deoxyadenosine | cytosol | 2.4.2.1 | euu:ADJ67_02870 | -
rxn01508_c: ATP:deoxyadenosine 5'-phosphotransferase | ATP + Deoxyadenosine <=> ADP + H+ + dAMP | cytosol | 2.7.1.76 | - | -
rxn33474_c: 2'-Deoxyadenosine 5'-monophosphate phosphohydrolase | H2O + dAMP => Deoxyadenosine + Phosphate | cytosol | 3.1.3.5 | gpa:GPA_27650 or bpb:bpr_I2014 | -
rxn01358_c: Inosine:Phosphate Alpha-D-Ribosyltransferase | HYXN + Ribose 1-phosphate => Phosphate + Inosine | cytosol | 2.4.2.1, 2.4.2.15 | euu:ADJ67_02870 | -
rxn33382_c: Xanthosine:Orthophosphate Ribosyltransferase | XAN + Ribose 1-phosphate => Phosphate + Xanthosine | cytosol | 2.4.2.-, 2.4.2.1 | euu:ADJ67_02870 | -
rxn30189_c: Purine Nucleoside Phosphorylase | Guanine + Ribose 1-phosphate => Phosphate + Guanosine | cytosol | 2.4.2.1, 2.4.2.15 | euu:ADJ67_02870 | -
rxn38233_c: 3.6.4.9-RXN | H2O + ATP => ADP + Phosphate + H+ | cytosol | 3.6.1.15, 3.6.1.3, 3.6.1.5 | bfx:BC359_08535 or ruj:E5Z56_01505 | -
rxn32386_c: Diphosphate 5-Phospho-Alpha-D-Ribosyltransferase | Guanine + PRPP => PPi + H+ + GMP | cytosol | 2.4.2.22, 2.4.2.7, 2.4.2.8 | bfi:CIY_10460 or syf:Synpcc7942_2454 or bfi:CIY_05490 | -
rxn03039_c: 1-(5'-Phosphoribosyl)-5-Amino-4-Imidazolecarboxamide:Pyrophosphate Phosphoribosyltransferase | 5-Amino-4-imidazolecarboxyamide + PRPP => AICAR + PPi + H+ | cytosol | 2.4.2.7 | bfi:CIY_10460 or syf:Synpcc7942_2454 | -
rxn01446_c: Deoxyguanosine:orthophosphate ribosyltransferase | Guanine + deoxyribose-1-phosphate => Phosphate + Deoxyguanosine | cytosol | 2.4.2.1, 2.4.2.4 | euu:ADJ67_02870 | -
rxn01985_c: Deoxyinosine:orthophosphate ribosyltransferase | HYXN + deoxyribose-1-phosphate => Deoxyinosine + Phosphate | cytosol | 2.4.2.1, 2.4.2.4 | euu:ADJ67_02870 | -
rxn33490_c: Sulfate Adenylyltransferase | PPi + APS => Sulfate + ATP | cytosol | 2.7.7.4 | cad:Curi_c25190 or ctyk:CTK_C12920 or brk:CWS35_01960 or nio:NITINOP_1277 or euz:DVS28_a3525 or star:G3545_22785 or asz:ASN_3690 | -
rxn27688_c: Adenylylsulfate Kinase | ATP + APS <=> ADP + 3-phosphoadenylylsulfate + H+ | cytosol | 2.7.1.25 | cad:Curi_c25190 or ctyk:CTK_C12920 or brk:CWS35_01960 or nio:NITINOP_1277 or euz:DVS28_a3525 or star:G3545_22785 or asz:ASN_3690 | -
rxn28100_c: Glutamine Ribosylpyrophosphate 5-Phosphate Amidotransferase | H2O + L-Glutamine + PRPP => 5-Phosphoribosylamine + PPi + L-Glutamate + H+ | cytosol | 2.4.2.14 | clq:UPTC4110_0309 | -
rxn32174_c: Phosphoribosylformylglycinamidine Synthase | N-Formyl-GAR + H2O + ATP + L-Glutamine => ADP + Phosphate + L-Glutamate + H+ + 5'-Phosphoribosylformylglycinamidine | cytosol | 6.3.5.3 | hco:LOKO_01542 | -
rxn32851_c: Phosphoribosylformylglycinamidine Cyclo-Ligase | 5'-Phosphoribosylformylglycinamidine + ATP <=> AIR + ADP + Phosphate + H+ | cytosol | 6.3.3.1 | bpro:PMF13cell1_05378 or erm:EYR00_11420 | -
rxn35431_c: APS:ATP adenylyltransferase | ATP + APS => AppppA + Sulfate + H+ | cytosol | 2.7.7.53 | tlt:OCC_09334 | -
rxn35428_c: ADP:ATP adenylyltransferase | ATP + ADP => Phosphate + H+ + AppppA | cytosol | 2.7.7.53 | tlt:OCC_09334 | -
rxn32969_c: Hypoxanthine Phosphoribosyltransferase | PRPP + HYXN => PPi + H+ + IMP | cytosol | 2.4.2.8 | bfi:CIY_05490 | -
rxn33365_c: Xmp:Pyrophosphate Phosphoribosyltransferase | PRPP + XAN => PPi + H+ + XMP | cytosol | 2.4.2.22, 2.4.2.8 | bfi:CIY_05490 | -
rxn37674_c: ATP:carbamate phosphotransferase | ADP + 2 H+ + Carbamoylphosphate => ATP + CO2 + NH3 | cytosol | 2.7.2.2 | ped:ING2D1G_0945 | -